AGORA2 Reyranella soli NBRC 108950: Histidine metabolism
Organism: Reyranella soli NBRC 108950
16 reactions and 23 genes.

reaction | equation | compartment | EC | gene rule | PMID
ATP phosphoribosyltransferase | ATP + 5-Phospho-alpha-D-ribose 1-diphosphate → Diphosphate + 1-(5-Phosphoribosyl)-ATP | cytosol | 2.4.2.17 | Reyranella_soli_NBRC_108950__.RAST.CDS.6800 or (unknown gene and Reyranella_soli_NBRC_108950__.RAST.CDS.1553) | -
phosphoribosyl-ATP pyrophosphatase | H2O + 1-(5-Phosphoribosyl)-ATP → H+ + Diphosphate + 1-(5-Phosphoribosyl)-AMP | cytosol | 3.6.1.31 | Reyranella_soli_NBRC_108950__.RAST.CDS.635 and Reyranella_soli_NBRC_108950__.RAST.CDS.5126 | -
phosphoribosyl-AMP cyclohydrolase | H2O + 1-(5-Phosphoribosyl)-AMP → 1-(5-Phosphoribosyl)-5-[(5-phosphoribosylamino)methylideneamino]imidazole-4-carboxamide | cytosol | 3.5.4.19 | Reyranella_soli_NBRC_108950__.RAST.CDS.5126 and Reyranella_soli_NBRC_108950__.RAST.CDS.635 | -
1-(5-phosphoribosyl)-5-[(5-phosphoribosylamino)methylideneamino)imidazole-4-carboxamide isomerase | 1-(5-Phosphoribosyl)-5-[(5-phosphoribosylamino)methylideneamino]imidazole-4-carboxamide ⇌ 5-[(5-phospho-1-deoxyribulos-1-ylamino)methylideneamino]-1-(5-phosphoribosyl)imidazole-4-carboxamide | cytosol | 5.3.1.16 | Reyranella_soli_NBRC_108950__.RAST.CDS.5123 | -
Imidazole-glycerol-3-phosphate synthase | L-glutamine + 5-[(5-phospho-1-deoxyribulos-1-ylamino)methylideneamino]-1-(5-phosphoribosyl)imidazole-4-carboxamide → 5-Amino-1-(5-Phospho-D-ribosyl)imidazole-4-carboxamide + D-erythro-1-(Imidazol-4-yl)glycerol 3-phosphate + L-glutamate + H+ | cytosol | 2.4.2.- | Reyranella_soli_NBRC_108950__.RAST.CDS.3007 and Reyranella_soli_NBRC_108950__.RAST.CDS.5125 | -
imidazoleglycerol-phosphate dehydratase | D-erythro-1-(Imidazol-4-yl)glycerol 3-phosphate → H2O + 3-(Imidazol-4-yl)-2-oxopropyl phosphate | cytosol | 4.2.1.19 | Reyranella_soli_NBRC_108950__.RAST.CDS.3008 | -
Histidinol-phosphate aminotransferase (EC 2.6.1.9) | 2-Oxoglutarate + L-Histidinol phosphate ⇌ L-glutamate + 3-(Imidazol-4-yl)-2-oxopropyl phosphate | cytosol | 2.6.1.9 | Reyranella_soli_NBRC_108950__.RAST.CDS.501 and Reyranella_soli_NBRC_108950__.RAST.CDS.8410 | -
Nforglu[c] amidohydrolase | H2O + N-Formyl-L-glutamate ⇌ Formate + L-glutamate | cytosol | 3.5.1.68 | Reyranella_soli_NBRC_108950__.RAST.CDS.2695 | -
histidinol-phosphatase | H2O + L-Histidinol phosphate → L-Histidinol + phosphate | cytosol | 3.1.3.15 | Reyranella_soli_NBRC_108950__.RAST.CDS.3020 | -
L-histidinol:NAD+ oxidoreductase | L-Histidinol + NAD+ ⇌ H+ + L-Histidinal + NADH | cytosol | - | Reyranella_soli_NBRC_108950__.RAST.CDS.6799 | -
L-histidinal:NAD+ oxidoreductase | H2O + L-Histidinal + NAD+ → 2 H+ + L-histidine + NADH | cytosol | - | Reyranella_soli_NBRC_108950__.RAST.CDS.6799 | -
Histidase | L-histidine → Ammonium + Urocanate | cytosol | 4.3.1.3 | Reyranella_soli_NBRC_108950__.RAST.CDS.1441 | -
Urocanase | H2O + Urocanate → 4-Imidazolone-5-propanoate | cytosol | 4.2.1.49 | Reyranella_soli_NBRC_108950__.RAST.CDS.1440 | -
Imidazolonepropionase | 4-Imidazolone-5-propanoate + H2O → N-Formimidoyl-L-glutamate + H+ | cytosol | 3.5.2.7 | Reyranella_soli_NBRC_108950__.RAST.CDS.9637 or Reyranella_soli_NBRC_108950__.RAST.CDS.7515 | -
N-Formimino-L-glutamate iminohydrolase | N-Formimidoyl-L-glutamate + H2O + H+ ⇌ N-Formyl-L-glutamate + Ammonium | cytosol | 3.5.3.8 | Reyranella_soli_NBRC_108950__.RAST.CDS.9090 | -
Imidazole Acetaldeyde Dehydrogenase | H2O + imidazole-4-acetaldehyde + NAD+ → 2 H+ + imidazol-4-ylacetate + NADH | cytosol | 1.2.1.3 | Reyranella_soli_NBRC_108950__.RAST.CDS.1279 or Reyranella_soli_NBRC_108950__.RAST.CDS.1280 or Reyranella_soli_NBRC_108950__.RAST.CDS.5570 or Reyranella_soli_NBRC_108950__.RAST.CDS.5894 or Reyranella_soli_NBRC_108950__.RAST.CDS.4915 | -

Genes: Reyranella_soli_NBRC_108950__.RAST.CDS.6800, Reyranella_soli_NBRC_108950__.RAST.CDS.1553, Reyranella_soli_NBRC_108950__.RAST.CDS.1441, Reyranella_soli_NBRC_108950__.RAST.CDS.6799, Reyranella_soli_NBRC_108950__.RAST.CDS.3020, Reyranella_soli_NBRC_108950__.RAST.CDS.501, Reyranella_soli_NBRC_108950__.RAST.CDS.8410, Reyranella_soli_NBRC_108950__.RAST.CDS.3007, Reyranella_soli_NBRC_108950__.RAST.CDS.5125, Reyranella_soli_NBRC_108950__.RAST.CDS.3008, Reyranella_soli_NBRC_108950__.RAST.CDS.1279, Reyranella_soli_NBRC_108950__.RAST.CDS.1280, Reyranella_soli_NBRC_108950__.RAST.CDS.5570, Reyranella_soli_NBRC_108950__.RAST.CDS.5894, Reyranella_soli_NBRC_108950__.RAST.CDS.4915, Reyranella_soli_NBRC_108950__.RAST.CDS.9637, Reyranella_soli_NBRC_108950__.RAST.CDS.7515, Reyranella_soli_NBRC_108950__.RAST.CDS.9090, Reyranella_soli_NBRC_108950__.RAST.CDS.2695, Reyranella_soli_NBRC_108950__.RAST.CDS.5126, Reyranella_soli_NBRC_108950__.RAST.CDS.635, Reyranella_soli_NBRC_108950__.RAST.CDS.5123, Reyranella_soli_NBRC_108950__.RAST.CDS.1440